# Oxidative phosphorylation - Acinetobacter suaedae
KEGG pathway asue00190
Organism: Acinetobacter suaedae (Prokaryotes > Bacteria > other Gammaproteobacteria > Acinetobacter)
Genes are placed on KEGG's reference pathway by orthology. The organism may not use every step.
Only part of this genome's gene assignments is listed here.
Class: Metabolism > Energy metabolism

Reactions:
Succinate + Quinone => Fumarate + Hydroquinone. Quinone + Succinate <=> Hydroquinone + Fumarate (R02164, EC 1.3.5.1). Catalysed by succinate dehydrogenase cytochrome b subunit: sdhC (F2A31_04005); succinate dehydrogenase membrane anchor subunit: sdhD (F2A31_04010).
Ubiquinone + NADH + H+ => Ubiquinol + NAD+. Ubiquinone + NADH + H+ + 4 H+ <=> Ubiquinol + NAD+ + 4 H+ (R11945, EC 7.1.1.2). Catalysed by NADH-quinone oxidoreductase subunit E: nuoE (F2A31_12070); NADH-quinone oxidoreductase subunit F: nuoF (F2A31_12065); NADH-quinone oxidoreductase subunit G: nuoG (F2A31_12060); NADH-quinone oxidoreductase subunit H: nuoH (F2A31_12055); NADH-quinone oxidoreductase subunit I: nuoI (F2A31_12050); NADH-quinone oxidoreductase subunit J: nuoJ (F2A31_12045); NADH-quinone oxidoreductase subunit K: nuoK (F2A31_12040); NADH-quinone oxidoreductase subunit L: nuoL (F2A31_12035); NADH-quinone oxidoreductase subunit M: nuoM (F2A31_12030); NADH-quinone oxidoreductase subunit N: nuoN (F2A31_12025).

Other genes on the map:
cydX (F2A31_07355): cytochrome bd-I ubiquinol oxidase subunit X [K00424; EC 7.1.1.7]
cydB (F2A31_07360): cytochrome bd ubiquinol oxidase subunit II [K00426; EC 7.1.1.7]
cydB (F2A31_10665): cytochrome bd ubiquinol oxidase subunit II [K00426; EC 7.1.1.7]
ppk1 (F2A31_10675): polyphosphate kinase [K00937; EC 2.7.4.1]
atpB (F2A31_14900): F-type H+-transporting ATPase subunit a [K02108]
atpE (F2A31_14895): F-type H+-transporting ATPase subunit c [K02110]
atpD (F2A31_14870): F-type H+/Na+-transporting ATPase subunit beta [K02112; EC 7.1.2.2, 7.2.2.1]
F2A31_14865: F0F1 ATP synthase subunit epsilon [K02114]
atpG (F2A31_14875): F-type H+-transporting ATPase subunit gamma [K02115]
cyoE (F2A31_09625): heme o synthase [K02257; EC 2.5.1.141]
cyoA (F2A31_09605): cytochrome o ubiquinol oxidase subunit II [K02297; EC 7.1.1.3]
cyoB (F2A31_09610): cytochrome o ubiquinol oxidase subunit I [K02298; EC 7.1.1.3]
cyoC (F2A31_09615): cytochrome o ubiquinol oxidase subunit III [K02299]

Modules complete in this genome:
NADH:quinone oxidoreductase, prokaryotes (M00144)
Succinate dehydrogenase, prokaryotes (M00149)
F-type ATPase, prokaryotes and chloroplasts (M00157)
